A KEGG organism pathway
Organism: Burkholderia semiarida (Prokaryotes > Bacteria > Betaproteobacteria > Burkholderia)
The steps and any description are KEGG's general ones. This genome's genes are matched to them by orthology.
Only part of this genome's gene assignments is listed here.

Reaction sequence 1
(1) Acetyl-[acyl-carrier protein] + Malonyl-[acyl-carrier protein] => Acetoacetyl-[acp]. Acetyl-[acyl-carrier protein] + Malonyl-[acyl-carrier protein] <=> Acetoacetyl-[acp] + CO2 + Acyl-carrier protein (R04355, EC 2.3.1.179). Catalysed by 3-oxoacyl-[acyl-carrier-protein] synthase II: fabF (R0290_05435).
(2) Acetoacetyl-[acp] <=> (3R)-3-Hydroxybutanoyl-[acyl-carrier protein]. (3R)-3-Hydroxybutanoyl-[acyl-carrier protein] + NADP+ <=> Acetoacetyl-[acp] + NADPH + H+ (R04533, EC 1.1.1.100). Catalysed by 3-oxoacyl-[acyl-carrier protein] reductase: R0290_11845, R0290_12730, R0290_21370.
(3) (3R)-3-Hydroxybutanoyl-[acyl-carrier protein] <=> But-2-enoyl-[acyl-carrier protein]. (3R)-3-Hydroxybutanoyl-[acyl-carrier protein] <=> But-2-enoyl-[acyl-carrier protein] + H2O (R04428, EC 4.2.1.59). Catalysed by 3-hydroxyacyl-[acyl-carrier-protein] dehydratase: fabZ (R0290_10225).
(4) But-2-enoyl-[acyl-carrier protein] <=> Butyryl-[acp]. Butyryl-[acp] + NAD+ <=> But-2-enoyl-[acyl-carrier protein] + NADH + H+ (R04429, EC 1.3.1.9). Catalysed by enoyl-[acyl-carrier protein] reductase I: fabI (R0290_17030); enoyl-[acyl-carrier protein] reductase / trans-2-enoyl-CoA reductase (NAD+): fabV (R0290_19760). Alternatively: Butyryl-[acp] + NADP+ <=> But-2-enoyl-[acyl-carrier protein] + NADPH + H+ (R04430, EC 1.3.1.10). Catalysed by enoyl-[acyl-carrier protein] reductase I: fabI.
(5) Butyryl-[acp] + Malonyl-[acyl-carrier protein] => 3-Oxohexanoyl-[acp]. Butyryl-[acp] + Malonyl-[acyl-carrier protein] <=> 3-Oxohexanoyl-[acp] + CO2 + Acyl-carrier protein (R04952, EC 2.3.1.179). Catalysed by 3-oxoacyl-[acyl-carrier-protein] synthase II: fabF.
(6) 3-Oxohexanoyl-[acp] <=> (3R)-3-Hydroxyhexanoyl-[acyl-carrier protein]. (3R)-3-Hydroxyhexanoyl-[acyl-carrier protein] + NADP+ <=> 3-Oxohexanoyl-[acp] + NADPH + H+ (R04953, EC 1.1.1.100). Catalysed by 3-oxoacyl-[acyl-carrier protein] reductase: R0290_11845, R0290_12730, R0290_21370.
(7) (3R)-3-Hydroxyhexanoyl-[acyl-carrier protein] <=> trans-Hex-2-enoyl-[acp]. (3R)-3-Hydroxyhexanoyl-[acyl-carrier protein] <=> trans-Hex-2-enoyl-[acp] + H2O (R04954, EC 4.2.1.59). Catalysed by 3-hydroxyacyl-[acyl-carrier-protein] dehydratase: fabZ.
(8) trans-Hex-2-enoyl-[acp] <=> Hexanoyl-[acp]. Hexanoyl-[acp] + NAD+ <=> trans-Hex-2-enoyl-[acp] + NADH + H+ (R04955, EC 1.3.1.9). Catalysed by enoyl-[acyl-carrier protein] reductase I: fabI; enoyl-[acyl-carrier protein] reductase / trans-2-enoyl-CoA reductase (NAD+): fabV. Alternatively: Hexanoyl-[acp] + NADP+ <=> trans-Hex-2-enoyl-[acp] + NADPH + H+ (R04956, EC 1.3.1.10). Catalysed by enoyl-[acyl-carrier protein] reductase I: fabI.
(9) Hexanoyl-[acp] + Malonyl-[acyl-carrier protein] => 3-Oxooctanoyl-[acp]. Hexanoyl-[acp] + Malonyl-[acyl-carrier protein] <=> 3-Oxooctanoyl-[acp] + CO2 + Acyl-carrier protein (R04957, EC 2.3.1.179). Catalysed by 3-oxoacyl-[acyl-carrier-protein] synthase II: fabF.
(10) 3-Oxooctanoyl-[acp] <=> (3R)-3-Hydroxyoctanoyl-[acyl-carrier protein]. (3R)-3-Hydroxyoctanoyl-[acyl-carrier protein] + NADP+ <=> 3-Oxooctanoyl-[acp] + NADPH + H+ (R04536, EC 1.1.1.100). Catalysed by 3-oxoacyl-[acyl-carrier protein] reductase: R0290_11845, R0290_12730, R0290_21370.
(11) (3R)-3-Hydroxyoctanoyl-[acyl-carrier protein] <=> trans-Oct-2-enoyl-[acp]. (3R)-3-Hydroxyoctanoyl-[acyl-carrier protein] <=> trans-Oct-2-enoyl-[acp] + H2O (R04537, EC 4.2.1.59). Catalysed by 3-hydroxyacyl-[acyl-carrier-protein] dehydratase: fabZ.
(12) trans-Oct-2-enoyl-[acp] <=> Octanoyl-[acp]. Octanoyl-[acp] + NAD+ <=> trans-Oct-2-enoyl-[acp] + NADH + H+ (R04958, EC 1.3.1.9). Catalysed by enoyl-[acyl-carrier protein] reductase I: fabI; enoyl-[acyl-carrier protein] reductase / trans-2-enoyl-CoA reductase (NAD+): fabV. Alternatively: Octanoyl-[acp] + NADP+ <=> trans-Oct-2-enoyl-[acp] + NADPH + H+ (R04959, EC 1.3.1.10). Catalysed by enoyl-[acyl-carrier protein] reductase I: fabI.
(13) Octanoyl-[acp] + Malonyl-[acyl-carrier protein] => 3-Oxodecanoyl-[acp]. Octanoyl-[acp] + Malonyl-[acyl-carrier protein] <=> 3-Oxodecanoyl-[acp] + CO2 + Acyl-carrier protein (R04960, EC 2.3.1.179). Catalysed by 3-oxoacyl-[acyl-carrier-protein] synthase II: fabF.
(14) 3-Oxodecanoyl-[acp] <=> (3R)-3-Hydroxydecanoyl-[acyl-carrier protein]. (3R)-3-Hydroxydecanoyl-[acyl-carrier protein] + NADP+ <=> 3-Oxodecanoyl-[acp] + NADPH (R04534, EC 1.1.1.100). Catalysed by 3-oxoacyl-[acyl-carrier protein] reductase: R0290_11845, R0290_12730, R0290_21370.
(15) (3R)-3-Hydroxydecanoyl-[acyl-carrier protein] <=> trans-Dec-2-enoyl-[acp]. (3R)-3-Hydroxydecanoyl-[acyl-carrier protein] <=> trans-Dec-2-enoyl-[acp] + H2O (R04535, EC 4.2.1.59). Catalysed by 3-hydroxyacyl-[acyl-carrier-protein] dehydratase: fabZ.
(16) trans-Dec-2-enoyl-[acp] <=> Decanoyl-[acp]. Decanoyl-[acp] + NAD+ <=> trans-Dec-2-enoyl-[acp] + NADH + H+ (R04961, EC 1.3.1.9). Catalysed by enoyl-[acyl-carrier protein] reductase I: fabI; enoyl-[acyl-carrier protein] reductase / trans-2-enoyl-CoA reductase (NAD+): fabV. Alternatively: Decanoyl-[acp] + NADP+ <=> trans-Dec-2-enoyl-[acp] + NADPH + H+ (R04962, EC 1.3.1.10). Catalysed by enoyl-[acyl-carrier protein] reductase I: fabI.
(17) Decanoyl-[acp] + Malonyl-[acyl-carrier protein] => 3-Oxododecanoyl-[acp]. Decanoyl-[acp] + Malonyl-[acyl-carrier protein] <=> 3-Oxododecanoyl-[acp] + CO2 + Acyl-carrier protein (R04963, EC 2.3.1.179). Catalysed by 3-oxoacyl-[acyl-carrier-protein] synthase II: fabF.
(18) 3-Oxododecanoyl-[acp] <=> (3R)-3-Hydroxydodecanoyl-[acyl-carrier protein]. (3R)-3-Hydroxydodecanoyl-[acyl-carrier protein] + NADP+ <=> 3-Oxododecanoyl-[acp] + NADPH + H+ (R04964, EC 1.1.1.100). Catalysed by 3-oxoacyl-[acyl-carrier protein] reductase: R0290_11845, R0290_12730, R0290_21370.
(19) (3R)-3-Hydroxydodecanoyl-[acyl-carrier protein] <=> trans-Dodec-2-enoyl-[acp]. (3R)-3-Hydroxydodecanoyl-[acyl-carrier protein] <=> trans-Dodec-2-enoyl-[acp] + H2O (R04965, EC 4.2.1.59). Catalysed by 3-hydroxyacyl-[acyl-carrier-protein] dehydratase: fabZ.
(20) trans-Dodec-2-enoyl-[acp] <=> Dodecanoyl-[acyl-carrier protein]. Dodecanoyl-[acyl-carrier protein] + NAD+ <=> trans-Dodec-2-enoyl-[acp] + NADH + H+ (R04724, EC 1.3.1.9). Catalysed by enoyl-[acyl-carrier protein] reductase I: fabI; enoyl-[acyl-carrier protein] reductase / trans-2-enoyl-CoA reductase (NAD+): fabV. Alternatively: Dodecanoyl-[acyl-carrier protein] + NADP+ <=> trans-Dodec-2-enoyl-[acp] + NADPH + H+ (R04725, EC 1.3.1.10). Catalysed by enoyl-[acyl-carrier protein] reductase I: fabI.
(21) Dodecanoyl-[acyl-carrier protein] + Malonyl-[acyl-carrier protein] => 3-Oxotetradecanoyl-[acp]. Dodecanoyl-[acyl-carrier protein] + Malonyl-[acyl-carrier protein] <=> 3-Oxotetradecanoyl-[acp] + CO2 + Acyl-carrier protein (R04726, EC 2.3.1.179). Catalysed by 3-oxoacyl-[acyl-carrier-protein] synthase II: fabF.
(22) 3-Oxotetradecanoyl-[acp] <=> (3R)-3-Hydroxytetradecanoyl-[acyl-carrier protein]. (3R)-3-Hydroxytetradecanoyl-[acyl-carrier protein] + NADP+ <=> 3-Oxotetradecanoyl-[acp] + NADPH + H+ (R04566, EC 1.1.1.100). Catalysed by 3-oxoacyl-[acyl-carrier protein] reductase: R0290_11845, R0290_12730, R0290_21370.
(23) (3R)-3-Hydroxytetradecanoyl-[acyl-carrier protein] <=> trans-Tetradec-2-enoyl-[acp]. (3R)-3-Hydroxytetradecanoyl-[acyl-carrier protein] <=> trans-Tetradec-2-enoyl-[acp] + H2O (R04568, EC 4.2.1.59). Catalysed by 3-hydroxyacyl-[acyl-carrier-protein] dehydratase: fabZ.
(24) trans-Tetradec-2-enoyl-[acp] <=> Tetradecanoyl-[acp]. Tetradecanoyl-[acp] + NAD+ <=> trans-Tetradec-2-enoyl-[acp] + NADH + H+ (R04966, EC 1.3.1.9). Catalysed by enoyl-[acyl-carrier protein] reductase I: fabI; enoyl-[acyl-carrier protein] reductase / trans-2-enoyl-CoA reductase (NAD+): fabV. Alternatively: Tetradecanoyl-[acp] + NADP+ <=> trans-Tetradec-2-enoyl-[acp] + NADPH + H+ (R04967, EC 1.3.1.10). Catalysed by enoyl-[acyl-carrier protein] reductase I: fabI.
(25) Tetradecanoyl-[acp] + Malonyl-[acyl-carrier protein] => 3-Oxohexadecanoyl-[acp]. Tetradecanoyl-[acp] + Malonyl-[acyl-carrier protein] <=> 3-Oxohexadecanoyl-[acp] + CO2 + Acyl-carrier protein (R04968, EC 2.3.1.179). Catalysed by 3-oxoacyl-[acyl-carrier-protein] synthase II: fabF.
(26) 3-Oxohexadecanoyl-[acp] <=> (3R)-3-Hydroxypalmitoyl-[acyl-carrier protein]. (3R)-3-Hydroxypalmitoyl-[acyl-carrier protein] + NADP+ <=> 3-Oxohexadecanoyl-[acp] + NADPH + H+ (R04543, EC 1.1.1.100). Catalysed by 3-oxoacyl-[acyl-carrier protein] reductase: R0290_11845, R0290_12730, R0290_21370.
(27) (3R)-3-Hydroxypalmitoyl-[acyl-carrier protein] <=> trans-Hexadec-2-enoyl-[acp]. (3R)-3-Hydroxypalmitoyl-[acyl-carrier protein] <=> trans-Hexadec-2-enoyl-[acp] + H2O (R04544, EC 4.2.1.59). Catalysed by 3-hydroxyacyl-[acyl-carrier-protein] dehydratase: fabZ.
(28) trans-Hexadec-2-enoyl-[acp] <=> Hexadecanoyl-[acp]. Hexadecanoyl-[acp] + NAD+ <=> trans-Hexadec-2-enoyl-[acp] + NADH + H+ (R04969, EC 1.3.1.9). Catalysed by enoyl-[acyl-carrier protein] reductase I: fabI; enoyl-[acyl-carrier protein] reductase / trans-2-enoyl-CoA reductase (NAD+): fabV. Alternatively: Hexadecanoyl-[acp] + NADP+ <=> trans-Hexadec-2-enoyl-[acp] + NADPH + H+ (R04970, EC 1.3.1.10). Catalysed by enoyl-[acyl-carrier protein] reductase I: fabI.

Further reactions
* Acetyl-CoA <=> Malonyl-CoA. ATP + Acetyl-CoA + HCO3- <=> ADP + Orthophosphate + Malonyl-CoA (R00742, EC 6.4.1.2). Catalysed by acetyl-CoA carboxylase, biotin carboxylase subunit: accC (R0290_02865); acetyl-CoA carboxylase carboxyl transferase subunit beta: accD (R0290_24625); acetyl-CoA carboxylase biotin carboxyl carrier protein: accB (R0290_02870).
* Acyl-[acyl-carrier protein] + Malonyl-[acyl-carrier protein] => 3-Oxoacyl-[acyl-carrier protein]. Acyl-[acyl-carrier protein] + Malonyl-[acyl-carrier protein] <=> 3-Oxoacyl-[acyl-carrier protein] + CO2 + Acyl-carrier protein (R02768, EC 2.3.1.179). Catalysed by 3-oxoacyl-[acyl-carrier-protein] synthase II: fabF.
* 3-Oxoacyl-[acyl-carrier protein] <=> (3R)-3-Hydroxyacyl-[acyl-carrier protein]. (3R)-3-Hydroxyacyl-[acyl-carrier protein] + NADP+ <=> 3-Oxoacyl-[acyl-carrier protein] + NADPH + H+ (R02767, EC 1.1.1.100). Catalysed by 3-oxoacyl-[acyl-carrier protein] reductase: R0290_11845, R0290_12730, R0290_21370.
* (3R)-3-Hydroxyacyl-[acyl-carrier protein] <=> trans-2,3-Dehydroacyl-[acyl-carrier protein]. (3R)-3-Hydroxyacyl-[acyl-carrier protein] <=> trans-2,3-Dehydroacyl-[acyl-carrier protein] + H2O (R10208, EC 4.2.1.59). Catalysed by 3-hydroxyacyl-[acyl-carrier-protein] dehydratase: fabZ.
* trans-2,3-Dehydroacyl-[acyl-carrier protein] <=> Acyl-[acyl-carrier protein]. Acyl-[acyl-carrier protein] + NAD+ <=> trans-2,3-Dehydroacyl-[acyl-carrier protein] + NADH + H+ (R01403, EC 1.3.1.9). Catalysed by enoyl-[acyl-carrier protein] reductase I: fabI; enoyl-[acyl-carrier protein] reductase / trans-2-enoyl-CoA reductase (NAD+): fabV.
* trans-2,3-Dehydroacyl-[acyl-carrier protein] <=> Acyl-[acyl-carrier protein]. Acyl-[acyl-carrier protein] + NADP+ <=> trans-2,3-Dehydroacyl-[acyl-carrier protein] + NADPH + H+ (R01404, EC 1.3.1.10). Catalysed by enoyl-[acyl-carrier protein] reductase I: fabI.
* Hexadecanoyl-[acp] + Malonyl-[acyl-carrier protein] => 3-Oxostearoyl-[acp]. Hexadecanoyl-[acp] + Malonyl-[acyl-carrier protein] <=> 3-Oxostearoyl-[acp] + Acyl-carrier protein + CO2 (R07762, EC 2.3.1.179). Catalysed by 3-oxoacyl-[acyl-carrier-protein] synthase II: fabF.
* 3-Oxostearoyl-[acp] <=> (3R)-3-Hydroxyoctadecanoyl-[acyl-carrier protein]. 3-Oxostearoyl-[acp] + NADPH + H+ <=> (3R)-3-Hydroxyoctadecanoyl-[acyl-carrier protein] + NADP+ (R07763, EC 1.1.1.100). Catalysed by 3-oxoacyl-[acyl-carrier protein] reductase: R0290_11845, R0290_12730, R0290_21370.
* (3R)-3-Hydroxyoctadecanoyl-[acyl-carrier protein] <=> (2E)-Octadecenoyl-[acp]. (3R)-3-Hydroxyoctadecanoyl-[acyl-carrier protein] <=> (2E)-Octadecenoyl-[acp] + H2O (R07764, EC 2.3.1.-, 4.2.1.-). Catalysed by 3-hydroxyacyl-[acyl-carrier-protein] dehydratase: fabZ.
* (2E)-Octadecenoyl-[acp] <=> Octadecanoyl-[acyl-carrier protein]. (2E)-Octadecenoyl-[acp] + NADH + H+ <=> Octadecanoyl-[acyl-carrier protein] + NAD+ (R07765, EC 1.3.1.9). Catalysed by enoyl-[acyl-carrier protein] reductase I: fabI.

Name of this pathway: Fatty acid biosynthesis - Burkholderia semiarida
KEGG pathway bser00061
Class: Metabolism > Lipid metabolism

Modules complete in this genome
* Fatty acid biosynthesis, elongation (M00083)
